A KEGG organism pathway
Organism: Fictibacillus phosphorivorans (Prokaryotes > Bacteria > Bacilli > Fictibacillus)
The steps and any description are KEGG's general ones. This genome's genes are matched to them by orthology.

[Genes]
  ABE65_000785: N-acetylmuramoyl-L-alanine amidase CwlD [K01448; EC 3.5.1.28]
  ABE65_006780: hypothetical protein [K01448; EC 3.5.1.28]
  ABE65_012560: N-acetylmuramoyl-L-alanine amidase [K01448; EC 3.5.1.28]
  ABE65_013570: hypothetical protein [K01448; EC 3.5.1.28]
  ABE65_018175: hypothetical protein [K01448; EC 3.5.1.28]
  ABE65_001100: hypothetical protein [K19236]
  ABE65_013665: L,D-transpeptidase [K19236]
  ABE65_019060: hypothetical protein [K04771; EC 3.4.21.107]

This pathway is Cationic antimicrobial peptide (CAMP) resistance - Fictibacillus phosphorivorans.
KEGG pathway fpn01503
Class: Human Diseases > Drug resistance: antimicrobial
